# Cellular respiration > pyruvate oxidation > mitochondrial pyruvate dehydrogenase complex > regulation > pyruvate dehydrogenase kinase

Organism: Zea mays
Source: MapMan bin assignment (MapMan store resource 537)

Genes assigned to this bin (8):
- LOC100193944 (putative pyruvate dehydrogenase kinase family protein)
- LOC103638995 (pyruvate dehydrogenase (acetyl-transferring) kinase, mitochondrial)
- LOC103639458 (S-adenosylmethionine decarboxylase pseudogene)
- LOC103648141 (uncharacterized LOC103648141)
- LOC541677 (pyruvate dehydrogenase (lipoamide) kinase 1)
- LOC542603 (pyruvate dehydrogenase (lipoamide) kinase 2)
- Zm00001d047484
- Zm00001d053069

Identifier: 2.2.1.4.1
Parent bin: Cellular respiration > pyruvate oxidation > mitochondrial pyruvate dehydrogenase complex > regulation
